L-leucine degradation in Pseudoatta argentina

Class: Amino-acid degradation. Proteins placed by automatic annotation (unreviewed entries).

Sub-pathway: (S)-3-hydroxy-3-methylglutaryl-CoA from 3-isovaleryl-CoA
Step 1 of 3: isovaleryl-CoA dehydrogenase (EC 1.3.8.4); short-chain acyl-CoA dehydrogenase (EC 1.3.8.1). Genes: Ivd (G6Z78_0000468, A0A836JL36)
  3-methylbutanoyl-CoA + oxidized [electron-transfer flavoprotein] + H(+) = 3-methylbut-2-enoyl-CoA + reduced [electron-transfer flavoprotein] [RHEA:12276]
  hexanoyl-CoA + oxidized [electron-transfer flavoprotein] + H(+) = (2E)-hexenoyl-CoA + reduced [electron-transfer flavoprotein] [RHEA:43464]
  pentanoyl-CoA + oxidized [electron-transfer flavoprotein] + H(+) = (2E)-pentenoyl-CoA + reduced [electron-transfer flavoprotein] [RHEA:43456]
  butanoyl-CoA + oxidized [electron-transfer flavoprotein] + H(+) = (2E)-butenoyl-CoA + reduced [electron-transfer flavoprotein] [RHEA:24004]
Step 2 of 3: methylcrotonoyl-CoA carboxylase (EC 6.4.1.4). Genes: Mccc2 (G6Z78_0012999, A0A836JBA4)
  3-methylbut-2-enoyl-CoA + hydrogencarbonate + ATP = 3-methyl-(2E)-glutaconyl-CoA + ADP + phosphate + H(+) [RHEA:13589]
